UDP-alpha-D-xylose biosynthesis in Phytophthora kernoviae

Class: Nucleotide-sugar biosynthesis. Proteins placed by automatic annotation (unreviewed entries).

Sub-pathway: UDP-alpha-D-xylose from UDP-alpha-D-glucuronate
Step 1 of 1: UDP-glucuronate decarboxylase (EC 4.1.1.35). Genes: BBO99_00007001 (A0A421GJ06)
  UDP-alpha-D-glucuronate + H(+) = UDP-alpha-D-xylose + CO2 [RHEA:23916]
